MapMan bin: Protein biosynthesis > ribosome biogenesis > small ribosomal subunit (SSU) > SSU processome > pre-40S ribosomal subunit nuclear assembly > MPP10 module > assembly factor (Imp4)
Species: Populus trichocarpa
Database: MapMan bin assignment (PLAZA 5.0)
Identifier: 17.1.3.2.1.1.2
Parent bin: Protein biosynthesis > ribosome biogenesis > small ribosomal subunit (SSU) > SSU processome > pre-40S ribosomal subunit nuclear assembly > MPP10 module

Genes assigned to this bin (2):
- LOC7460224 (uncharacterized LOC7460224)
- LOC7496007 (uncharacterized LOC7496007)
